Organism: Talaromyces atroroseus. Proteins placed by automatic annotation (unreviewed entries).

Other members. Genes: UA08_09287 (A0A1Q5Q6C0), UA08_03705 (A0A225ASQ2)

Pathway: L-arabinan degradation (glycan metabolism) in Talaromyces atroroseus.
